EMBL GEMs Niastella yeongjuensis DSM 17621: Alternate Carbon Metabolism
Organism: Niastella yeongjuensis DSM 17621
115 reactions and 102 genes.
The model file names no subsystems; reactions are grouped by the subsystem or pathway that their identifiers have in BiGG, VMH, KEGG or MetaCyc, so a group may be only a fragment of its pathway.

- (S)-Propane-1,2-diol [extracellular space] ⇌ (S)-Propane-1,2-diol [cytosol]. S-Propane-1,2-diol facilitated transport, no gene assigned.
- H+ + L-Lactaldehyde + Nicotinamide adenine dinucleotide - reduced ⇌ (S)-Propane-1,2-diol + Nicotinamide adenine dinucleotide in the cytosol. Lacaldehyde reductase (S-propane-1,2-diol forming) (EC 1.1.1.77), encoded by WP_090519289.1 or WP_090519397.1.
- H2O + 2-Hydroxyhepta-2-4-dienedioate → 2,4-Dihydroxyhept-2-enedioate in the cytosol. 2hh24dd hydratase, encoded by WP_081200925.1.
- 2,4-Dihydroxyhept-2-enedioate → Pyruvate + Succinic semialdehyde in the cytosol. 2,4-dihydroxyhept-2-ene-1,7-dioic acid aldolase (EC 4.1.2.52), no gene assigned.
- Methylisocitrate ⇌ Pyruvate + Succinate in the cytosol. Methylisocitrate lyase (EC 4.1.3.30), encoded by WP_081197598.1 or WP_081204521.1.
- 5-Dehydro-D-gluconate + H+ + Nicotinamide adenine dinucleotide phosphate - reduced ⇌ D-Gluconate + Nicotinamide adenine dinucleotide phosphate in the cytosol. 5-dehydro-D-gluconate reductase (EC 1.1.1.69), encoded by WP_081200855.1.
- ATP + D-Gluconate → 6-Phospho-D-gluconate + ADP + H+ in the cytosol. Gluconokinase (EC 2.7.1.12), encoded by WP_081203519.1.
- D-Ribulose 5-phosphate ⇌ D-Arabinose 5-phosphate in the cytosol. Arabinose-5-phosphate isomerase (EC 5.3.1.13), encoded by WP_081198838.1.
- ATP + Coenzyme A + Propionate (n-C3:0) → ADP + Phosphate + Propanoyl-CoA in the cytosol. Acetate-CoA ligase (ADP-forming) (EC 6.2.1.13), encoded by WP_081199091.1.
- H2O + Oxaloacetate + Propanoyl-CoA → 2-Methylcitrate + Coenzyme A + H+ in the cytosol. 2-methylcitrate synthase (EC 2.3.3.5), no gene assigned.
- 2-Methylcitrate → Cis-2-Methylaconitate + H2O in the cytosol. 2-methylcitrate dehydratase (EC 4.2.1.79), no gene assigned.
- Cis-2-Methylaconitate + H2O ⇌ Methylisocitrate in the cytosol. 2-methylisocitrate dehydratase (EC 4.2.1.99), encoded by WP_081200642.1.
- N-acetylmuramate 6-phosphate + H2O → N-Acetyl-D-glucosamine 6-phosphate + D-Lactate in the cytosol. N-acetylmuramate 6-phosphate hydrolase (EC 4.2.1.126), encoded by WP_081203582.1.
- N-Acetyl-D-glucosamine 6-phosphate + H2O → Acetate + D-Glucosamine 6-phosphate in the cytosol. N-acetylglucosamine-6-phosphate deacetylase (EC 3.5.1.25), encoded by WP_081198769.1 or WP_081203143.1.
- D-Glucosamine 6-phosphate + H2O → D-Fructose 6-phosphate + Ammonium in the cytosol. Glucosamine-6-phosphate deaminase (EC 3.5.99.6), encoded by WP_081200659.1.
- D-Fructose 6-phosphate + H2O → D-Fructose + Phosphate in the cytosol. D-fructose 6-phosphate phosphatase, encoded by WP_081202885.1.
- ATP + D-Fructose → ADP + D-Fructose 6-phosphate + H+ in the cytosol. Hexokinase (D-fructose:ATP) (EC 2.7.1.4), encoded by WP_081199856.1.
- D-Mannose 6-phosphate ⇌ D-Fructose 6-phosphate in the cytosol. Mannose-6-phosphate isomerase (EC 5.3.1.8), encoded by WP_081197240.1 or WP_081198213.1 or WP_081199122.1 or WP_081202998.1.
- D-Glucose ⇌ D-Fructose in the cytosol. Xylose isomerase (EC 5.3.1.5), encoded by WP_081197521.1.
- N-Acetyl-D-mannosamine 6-phosphate ⇌ N-Acetyl-D-glucosamine 6-phosphate in the cytosol. N-acetylmannosamine 6-phosphate epimerase (EC 5.1.3.9), no gene assigned.
- N-Acetylneuraminate → N-Acetyl-D-mannosamine + Pyruvate in the cytosol. N-Acetylneuraminate lyase (EC 4.1.3.3), encoded by WP_081200482.1.
- N-Acetyl-D-mannosamine + ATP → N-Acetyl-D-mannosamine 6-phosphate + ADP + H+ in the cytosol. N-acetyl-D-mannosamine kinase (EC 2.7.1.60), no gene assigned.
- Methanol + Nicotinamide adenine dinucleotide ⇌ Formaldehyde + H+ + Nicotinamide adenine dinucleotide - reduced in the cytosol. Alcohol dehydrogenase (methanol) (EC 1.1.1.244), encoded by WP_090519397.1.
- D-Glyceraldehyde + H+ + Nicotinamide adenine dinucleotide - reduced ⇌ Glycerol + Nicotinamide adenine dinucleotide in the cytosol. Alcohol dehydrogenase (glycerol) (EC 1.1.1.72), encoded by WP_081202899.1 or WP_090519397.1.
- ATP + Glycerol → ADP + Glycerol 3-phosphate + H+ in the cytosol. Glycerol kinase (EC 2.7.1.30), encoded by WP_081197249.1 or WP_081197721.1.
- Glycerol 3-phosphate + Nicotinamide adenine dinucleotide phosphate ⇌ Dihydroxyacetone phosphate + H+ + Nicotinamide adenine dinucleotide phosphate - reduced in the cytosol. Glycerol-3-phosphate dehydrogenase (NADP) (EC 1.1.1.94), encoded by WP_081199398.1.
- L-Rhamnulose 1-phosphate ⇌ Dihydroxyacetone phosphate + L-Lactaldehyde in the cytosol. Rhamnulose-1-phosphate aldolase (EC 4.1.2.19), encoded by WP_081204730.1.
- D-Tagatose 1,6-biphosphate ⇌ Dihydroxyacetone phosphate + Glyceraldehyde 3-phosphate in the cytosol. Tagatose-bisphosphate aldolase (EC 4.1.2.40), no gene assigned.
- H2O + L-Lactaldehyde + Nicotinamide adenine dinucleotide → 2 H+ + L-Lactate + Nicotinamide adenine dinucleotide - reduced in the cytosol. Lactaldehyde dehydrogenase (EC 1.2.1.22), no gene assigned.
- Glycerol 3-phosphate + H2O → Glycerol + Phosphate in the cytosol. Glycerol-3-phosphatase (EC 3.1.3.21), encoded by WP_081202885.1.
- Nicotinamide adenine dinucleotide + Butanol ⇌ Butanal + H+ + Nicotinamide adenine dinucleotide - reduced in the cytosol. Alcohol dehydrogenase (butanol) (EC 1.1.1, 1.1.1.-), encoded by WP_090519397.1.
- H2O + Nicotinamide adenine dinucleotide + Phenylacetaldehyde ⇌ 2 H+ + Nicotinamide adenine dinucleotide - reduced + Phenylacetic acid in the cytosol. Aldehyde dehydrogenase (phenylacetaldehyde, NAD) (EC 1.2.1.5), encoded by WP_081202767.1.
- Allantoate + 2 H+ + 2 H2O → CO2 + 2 Ammonium + (-)-Ureidoglycolate in the cytosol. Allantoate amidohydrolase (EC 3.5.3.9), encoded by WP_081198193.1.
- D-Altronate → 2-Dehydro-3-deoxy-D-gluconate + H2O in the cytosol. Altronate hydrolase (EC 4.2.1.7), encoded by WP_081201560.1.
- 2-Dehydro-3-deoxy-D-gluconate + ATP → 2-Dehydro-3-deoxy-D-gluconate 6-phosphate + ADP + H+ in the cytosol. 2-dehydro-3-deoxygluconokinase (EC 2.7.1.45), encoded by WP_081202106.1.
- D Arabinose ⇌ D-Ribulose in the cytosol. L-fucose isomerase (EC 5.3.1.3), encoded by WP_081203516.1.
- L-Arabinose ⇌ L-Ribulose in the cytosol. L-arabinose isomerase (EC 5.3.1.4), encoded by WP_081204747.1.
- ATP + L-Ribulose → ADP + H+ + L-Ribulose 5-phosphate in the cytosol. L-ribulokinase (L-ribulose) (EC 2.7.1.16), encoded by WP_081204749.1.
- L-Ribulose 5-phosphate ⇌ D-Xylulose 5-phosphate in the cytosol. L-ribulose-phosphate 4-epimerase (EC 5.1.3.4), encoded by WP_081204748.1.
- L-Arginine + H2O → L-Citrulline + Ammonium in the cytosol. Arginine deiminase (EC 3.5.3.6), encoded by WP_081197504.1.
- H2O + Cyclic diguanosine monophosphate → H+ + 5-Phosphoguanylyl(3->5)guanosine in the cytosol. 3,5-cyclic-nucleotide phosphodiesterase, encoded by WP_081197276.1 or WP_081197996.1 or WP_081202589.1 or WP_081203611.1 or WP_081204852.1.
- D-tartrate → H2O + Oxaloacetate in the cytosol. D(-)-tartrate dehydratase (EC 4.2.1.81), encoded by WP_090519368.1.
- H2O + Sucrose 6-phosphate → D-Fructose + D-Glucose 6-phosphate in the cytosol. Beta-fructofuranosidase (EC 3.2.1.26), encoded by WP_081199382.1.
- D-Glucose 1-phosphate ⇌ D-Glucose 6-phosphate in the cytosol. Phosphoglucomutase (EC 5.4.2.5), encoded by WP_081199423.1 or WP_081204491.1.
- D-Glucose 6-phosphate + UDPglucose → H+ + Alpha,alpha'-Trehalose 6-phosphate + UDP in the cytosol. Alpha,alpha-trehalose-phosphate synthase (UDP-forming) (EC 2.4.1.15), encoded by WP_081200614.1.
- H2O + Alpha,alpha'-Trehalose 6-phosphate → D-Glucose 6-phosphate + D-Glucose in the cytosol. Trehalose-6-phosphate hydrolase (EC 3.2.1.93), encoded by WP_081197293.1 or WP_081204699.1.
- H2O + Alpha,alpha'-Trehalose 6-phosphate → Phosphate + Trehalose in the cytosol. Trehalose-phosphatase (EC 3.1.3.12), encoded by WP_081200614.1.
- Trehalose ⇌ Maltose in the cytosol. Maltose trehalose isomerase (EC 5.4.99.16), encoded by WP_081197735.1.
- Maltose + Maltotriose → D-Glucose + Maltotetraose in the cytosol. Amylomaltase (maltotriose) (EC 2.4.1.25), encoded by WP_081202782.1.
- Maltose + Maltotetraose → D-Glucose + Maltopentaose in the cytosol. Amylomaltase (maltotetraose) (EC 2.4.1.25), encoded by WP_081202782.1.
- Maltose + Maltopentaose → D-Glucose + Maltohexaose in the cytosol. Amylomaltase (maltopentaose) (EC 2.4.1.25), encoded by WP_081202782.1.
- Maltose + Maltohexaose → D-Glucose + Maltoheptaose in the cytosol. Amylomaltase (maltohexaose) (EC 2.4.1.25), encoded by WP_081202782.1.
- H2O + Maltoheptaose → D-Glucose + Maltohexaose in the cytosol. Maltodextrin glucosidase (maltoheptaose) (EC 3.2.1.20), encoded by WP_081199712.1 or WP_081204472.1 or WP_081204699.1.
- H2O + Maltohexaose → D-Glucose + Maltopentaose in the cytosol. Maltodextrin glucosidase (maltohexaose) (EC 3.2.1.20), encoded by WP_081199712.1 or WP_081204472.1 or WP_081204699.1.
- H2O + Maltopentaose → D-Glucose + Maltotetraose in the cytosol. Maltodextrin glucosidase (maltopentaose) (EC 3.2.1.74), encoded by WP_081199712.1 or WP_081204472.1 or WP_081204699.1.
- H2O + Maltotetraose → D-Glucose + Maltotriose in the cytosol. Maltodextrin glucosidase (maltotetraose), encoded by WP_081199712.1 or WP_081203984.1 or WP_081204472.1 or WP_081204699.1.
- H2O + Maltotriose → D-Glucose + Maltose in the cytosol. Maltodextrin glucosidase (maltotriose) (EC 3.2.1.20), encoded by WP_081199712.1 or WP_081203984.1 or WP_081204472.1 or WP_081204699.1.
- Maltotetraose → Maltosyltrehalose in the cytosol. Maltooligosyltrehalose synthase (maltotetraose), encoded by WP_081201942.1.
- H2O + Maltosyltrehalose → Maltose + Trehalose in the cytosol. Maltooligosyltrehalose trehalohydrolase (maltosyltrehalose), encoded by WP_081201980.1.
- H2O + Trehalose → 2 D-Glucose in the cytosol. Alpha,alpha-trehalase (EC 3.2.1.28), encoded by WP_081199144.1.
- Maltopentaose → Maltotriosyltrehalose in the cytosol. Maltooligosyltrehalose synthase (maltopentaose), encoded by WP_081201942.1.
- H2O + Maltotriosyltrehalose → Maltotriose + Trehalose in the cytosol. Maltooligosyltrehalose trehalohydrolase (maltotriosyltrehalose), encoded by WP_081201980.1.
- Maltohexaose → Maltotetraosyltrehalose in the cytosol. Maltooligosyltrehalose synthase (maltohexaose), encoded by WP_081201942.1.
- H2O + Maltotetraosyltrehalose → Maltotetraose + Trehalose in the cytosol. Maltooligosyltrehalose trehalohydrolase (maltotetraosyltrehalose), encoded by WP_081201980.1.
- Maltoheptaose → Maltopentaosyltrehalose in the cytosol. Maltooligosyltrehalose synthase (maltoheptaose), encoded by WP_081201942.1.
- H2O + Maltopentaosyltrehalose → Maltopentaose + Trehalose in the cytosol. Maltooligosyltrehalose trehalohydrolase (maltopentaosyltrehalose), encoded by WP_081201980.1.
- Formyl-CoA + Oxalate ⇌ Formate + Oxalyl-CoA in the cytosol. Formyl-CoA Transferase (EC 2.8.3.16), encoded by WP_081204759.1.
- Alpha-D-Galactose 1-phosphate + H2O → D-Galactose + Phosphate in the periplasm. D-galactose 1-phosphatase (EC 3.1.3.94), encoded by WP_081203986.1.
- D-Galactarate → 5-Dehydro-4-deoxy-D-glucarate + H2O in the cytosol. Galactarate dehydratase (EC 4.2.1.42), encoded by WP_081201560.1.
- 5-Dehydro-4-deoxy-D-glucarate → 2-Hydroxy-3-oxopropanoate + Pyruvate in the cytosol. 5-dehydro-4-deoxyglucarate aldolase (EC 4.1.2.20), no gene assigned.
- Hydroxypyruvate ⇌ 2-Hydroxy-3-oxopropanoate in the cytosol. Hydroxypyruvate isomerase (EC 5.3.1.22), encoded by WP_081199540.1.
- H2O + Melibiose → D-Galactose + D-Glucose in the cytosol. A-galactosidase (melibiose) (EC 3.2.1.22), encoded by WP_081199712.1 or WP_081201810.1 or WP_081204472.1.
- ATP + D-Galactose ⇌ ADP + Alpha-D-Galactose 1-phosphate + H+ in the cytosol. Galactokinase (EC 2.7.1.6), encoded by WP_081199130.1.
- Alpha-D-Galactose 1-phosphate + UDPglucose ⇌ D-Glucose 1-phosphate + UDPgalactose in the cytosol. UDPglucose--hexose-1-phosphate uridylyltransferase (EC 2.7.7.12), no gene assigned.
- UDPglucose ⇌ UDPgalactose in the cytosol. UDPglucose 4-epimerase (EC 5.1.3.2), encoded by WP_081199048.1 or WP_081199460.1 or WP_081201488.1 or WP_081202830.1.
- D-Glucarate → 5-Dehydro-4-deoxy-D-glucarate + H2O in the cytosol. Glucarate dehydratase (EC 4.2.1.40), encoded by WP_081204665.1.
- Galactitol 1-phosphate + Nicotinamide adenine dinucleotide ⇌ H+ + Nicotinamide adenine dinucleotide - reduced + D-Tagatose 6-phosphate in the cytosol. Galactitol-1-phosphate dehydrogenase (EC 1.1.1.251, 1.1.1.), encoded by WP_081200183.1.
- ATP + D-Tagatose 6-phosphate → ADP + H+ + D-Tagatose 1,6-biphosphate in the cytosol. Phosphofructokinase (EC 2.7.1.56), encoded by WP_081197501.1.
- D-Glucuronate ⇌ D-Fructuronate in the cytosol. Glucuronate isomerase (D-glucuronate) (EC 5.3.1.12), encoded by WP_081201562.1.
- D-Mannonate + Nicotinamide adenine dinucleotide ⇌ D-Fructuronate + H+ + Nicotinamide adenine dinucleotide - reduced in the cytosol. Mannonate oxidoreductase (EC 1.1.1.57), no gene assigned.
- D-Galacturonate ⇌ D-Tagaturonate in the cytosol. Glucuronate isomerase (D-galacturonate) (EC 5.3.1.12), encoded by WP_081201562.1.
- D-Altronate + Nicotinamide adenine dinucleotide ⇌ H+ + Nicotinamide adenine dinucleotide - reduced + D-Tagaturonate in the cytosol. Tagaturonate reductase (EC 1.1.1.58), encoded by WP_081201557.1.
- H+ + Hydroxypyruvate + Nicotinamide adenine dinucleotide - reduced → (R)-Glycerate + Nicotinamide adenine dinucleotide in the cytosol. Hydroxypyruvate reductase (NADH) (EC 1.1.1.81), encoded by WP_081198846.1 or WP_081202947.1.
- Myo-Inositol + Nicotinamide adenine dinucleotide phosphate ⇌ H+ + Nicotinamide adenine dinucleotide phosphate - reduced + 2-Inosose in the cytosol. Ketoinositol reductase, encoded by WP_081197610.1 or WP_081198548.1.
- H2O + Lactose → D-Galactose + D-Glucose in the cytosol. B-galactosidase (EC 3.2.1.23), encoded by WP_081200404.1 or WP_081202586.1 or WP_081204784.1 or WP_081204791.1.
- H2O + Lactose → D-Galactose + D-Glucose in the periplasm. B-galactosidase (EC 3.2.1.23), encoded by WP_081200404.1.
- L-Lyxose → L-Xylulose in the cytosol. Lyxose isomerase (EC 5.3.1.-), no gene assigned.
- ATP + L-Xylulose → ADP + H+ + L-Xylulose 5-phosphate in the cytosol. L-xylulokinase (EC 2.7.1.53), encoded by WP_081204749.1.
- L-Xylulose 5-phosphate → L-Ribulose 5-phosphate in the cytosol. L-xylulose 5-phosphate 3-epimerase (EC 5.1.3.22), encoded by WP_081197810.1 or WP_081204748.1.
- Succinyl-CoA → (R)-Methylmalonyl-CoA in the cytosol. Methylmalonyl-CoA mutase (EC 5.4.99.2), encoded by WP_081201138.1 and WP_081204166.1.
- (R)-Methylmalonyl-CoA ⇌ (S)-Methylmalonyl-CoA in the cytosol. Methylmalonyl-CoA epimerase (EC 5.1.99.1), encoded by WP_081201129.1.
- H+ + (S)-Methylmalonyl-CoA → CO2 + Propanoyl-CoA in the cytosol. Methylmalonyl-CoA decarboxylase (EC 4.1.1.9), no gene assigned.
- D-Mannonate → 2-Dehydro-3-deoxy-D-gluconate + H2O in the cytosol. D-mannonate hydrolyase (EC 4.2.1.8), encoded by WP_081201439.1.
- H+ + Nicotinamide adenine dinucleotide phosphate - reduced + O2 + Phenylacetyl-CoA → H2O + Nicotinamide adenine dinucleotide phosphate + Ring 1,2-epoxyphenylacetyl-CoA in the cytosol. Ring 1,2-phenylacetyl-CoA epoxidase (NADPH), encoded by WP_081198663.1 and WP_081198664.1 and WP_081198665.1 and WP_081198666.1 and WP_081199954.1.
- Ring 1,2-epoxyphenylacetyl-CoA ⇌ 2-oxepin-2(3H)-ylideneacetyl-CoA in the cytosol. Ring 1,2-epoxyphenylacetyl-CoA isomerase (oxepin-CoA forming), encoded by WP_081198662.1.
- 2-oxepin-2(3H)-ylideneacetyl-CoA + 2 H2O + Nicotinamide adenine dinucleotide phosphate → 3-oxo-5,6-dehydrosuberyl-CoA + 2 H+ + Nicotinamide adenine dinucleotide phosphate - reduced in the cytosol. Oxepin-CoA hydrolase/ 3-oxo-5,6-dehydrosuberyl-CoA semialdehyde dehydrogenase (NADP+), encoded by WP_081200360.1.
- 3-oxo-5,6-dehydrosuberyl-CoA + Coenzyme A → 2,3-dehydroadipyl-CoA + Acetyl-CoA in the cytosol. 3-oxo-5,6-dehydrosuberyl-CoA thiolase (EC 2.3.1.223), no gene assigned.
- 2,3-dehydroadipyl-CoA + H2O ⇌ (3S)-3-Hydroxyadipyl-CoA in the cytosol. 2,3-dehydroadipyl-CoA hydratase (EC 4.2.1.17), no gene assigned.
- (3S)-3-Hydroxyadipyl-CoA + Nicotinamide adenine dinucleotide ⇌ H+ + Nicotinamide adenine dinucleotide - reduced + 3-Oxoadipyl-CoA in the cytosol. 3-hydroxyadipyl-CoA dehydrogenase (NAD+) (EC 1.1.1.35), encoded by WP_081199049.1.
- 2-Phosphoglycolate + H2O → Glycolate + Phosphate in the cytosol. Phosphoglycolate phosphatase (EC 3.1.3.18), encoded by WP_081198376.1 or WP_081202635.1.
- D-Mannose 1-phosphate ⇌ D-Mannose 6-phosphate in the cytosol. Phosphomannomutase (EC 5.4.2.8), encoded by WP_081199122.1 or WP_081203522.1 or WP_081204032.1.
- H2O + D-Mannose 6-phosphate → D-Mannose + Phosphate in the cytosol. Mannose 6-phosphate phosphatase, encoded by WP_081202885.1 or WP_081204845.1.
- ATP + D-Mannose → ADP + H+ + D-Mannose 6-phosphate in the cytosol. Hexokinase (D-mannose:ATP) (EC 2.7.1.7), encoded by WP_081199856.1.
- 2-Deoxy-D-ribose 1-phosphate ⇌ 2-Deoxy-D-ribose 5-phosphate in the cytosol. Phosphopentomutase 2 (deoxyribose) (EC 5.4.2.7), no gene assigned.
- 2-Deoxy-D-ribose 5-phosphate → Acetaldehyde + Glyceraldehyde 3-phosphate in the cytosol. Deoxyribose-phosphate aldolase (EC 4.1.2.4), encoded by WP_081197168.1.
- Acetaldehyde + H2O + Nicotinamide adenine dinucleotide → Acetate + 2 H+ + Nicotinamide adenine dinucleotide - reduced in the cytosol. Aldehyde dehydrogenase (acetaldehyde, NAD) (EC 1.2.1.5), encoded by WP_081198069.1 or WP_081202480.1 or WP_081202767.1 or WP_090519289.1.
- L-Rhamnose ⇌ L-Rhamnulose in the cytosol. L-rhamnose isomerase (EC 5.3.1.14), encoded by WP_081204729.1.
- ATP + L-Rhamnulose → ADP + H+ + L-Rhamnulose 1-phosphate in the cytosol. Rhamnulokinase (EC 2.7.1.5), encoded by WP_081204730.1.
- H2O + Sucrose → D-Fructose + D-Glucose in the cytosol. Sucrose hydrolyzing enzyme (EC 3.2.1.48), encoded by WP_081199382.1 or WP_081204699.1.
- H2O + Trehalose → 2 D-Glucose in the periplasm. Alpha,alpha-trehalase (periplasm) (EC 3.2.1.28), encoded by WP_081199144.1.
- (S)-3-Methyl-2-oxopentanoate + Coenzyme A + Ferredoxin (oxidized form 4:2) ⇌ CO2 + H+ + 2-Methylbutanoyl-CoA + Ferredoxin (reduced form 4:2) in the cytosol. 3-methyl-2-oxopentanoate dehydrogenase (ferredoxin), no gene assigned.
- D-Xylose ⇌ D-Xylulose in the cytosol. Xylose isomerase (EC 5.3.1.5), encoded by WP_081197521.1.
- ATP + D-Xylulose → ADP + H+ + D-Xylulose 5-phosphate in the cytosol. Xylulokinase (EC 2.7.1.17), encoded by WP_081197488.1 or WP_081204749.1 or WP_081204862.1.
- H2O + Alpha-D-Ribose 5-phosphate → Phosphate + D-Ribose in the cytosol. Ribose 5-phosphate phosphatase, encoded by WP_081202885.1.
- ATP + D-Ribose → ADP + H+ + Alpha-D-Ribose 5-phosphate in the cytosol. Ribokinase (EC 2.7.1.15), no gene assigned.